Sporosarcina_sp__MAG_01__testmultiplegenomes_RAST_fbamodel_SEED_model (TheMEMOLab/SalmonMicrobialGenomeAtlas_SMGA): Purine metabolism
Organism: Sporosarcina sp.
62 reactions and 44 genes.
The model file names no subsystems; reactions are grouped by the subsystem or pathway that their identifiers have in BiGG, VMH, KEGG or MetaCyc, so a group may be only a fragment of its pathway.

1. ATP:AMP phosphotransferase, EC 2.7.4.3
   ATP + AMP + H+ <=> 2 ADP  (cytosol_0)
   Genes: Sporosarcina_sp._MAG_01__testmultiplegenomes.RAST.CDS.2682

2. 1 5 Phosphoribosyl 5 amino 4 imidazolecarboxamide pyrophosphate phosphoribosyltransferase, EC 2.4.2.7
   PPi + H+ + AICAR <=> PRPP + 5-Amino-4-imidazolecarboxyamide  (cytosol_0)
   Genes: Sporosarcina_sp._MAG_01__testmultiplegenomes.RAST.CDS.153

3. IMP diphosphate phospho D ribosyltransferase, EC 2.4.2.8
   PRPP + HYXN => PPi + H+ + IMP  (cytosol_0)
   Genes: Sporosarcina_sp._MAG_01__testmultiplegenomes.RAST.CDS.1510

4. Inosine 5'-monophosphate phosphohydrolase, EC 3.1.3.5, 3.1.3.99
   H2O + IMP => Phosphate + Inosine  (cytosol_0)
   Genes: Sporosarcina_sp._MAG_01__testmultiplegenomes.RAST.CDS.734 or Sporosarcina_sp._MAG_01__testmultiplegenomes.RAST.CDS.2262 or Sporosarcina_sp._MAG_01__testmultiplegenomes.RAST.CDS.2110

5. inosine phosphate alpha D ribosyltransferase, EC 2.4.2.1, 2.4.2.15
   Phosphate + Inosine <=> HYXN + Ribose 1-phosphate  (cytosol_0)
   Genes: Sporosarcina_sp._MAG_01__testmultiplegenomes.RAST.CDS.1029

6. Deoxyinosine:orthophosphate ribosyltransferase, EC 2.4.2.1, 2.4.2.4
   Phosphate + Deoxyinosine <=> HYXN + deoxyribose-1-phosphate  (cytosol_0)
   Genes: Sporosarcina_sp._MAG_01__testmultiplegenomes.RAST.CDS.1029

7. Deoxyadenosine:orthophosphate ribosyltransferase, EC 2.4.2.1
   Phosphate + Deoxyadenosine <=> Adenine + deoxyribose-1-phosphate  (cytosol_0)
   Genes: Sporosarcina_sp._MAG_01__testmultiplegenomes.RAST.CDS.1029

8. Adenine aminohydrolase, EC 3.5.4.2
   H2O + H+ + Adenine => NH3 + HYXN  (cytosol_0)
   Genes: Sporosarcina_sp._MAG_01__testmultiplegenomes.RAST.CDS.1855

9. AMP diphosphate phospho D ribosyltransferase, EC 2.4.2.7, 2.4.2.8
   PRPP + Adenine => PPi + AMP + H+  (cytosol_0)
   Genes: Sporosarcina_sp._MAG_01__testmultiplegenomes.RAST.CDS.153

10. Adenosine phosphate alpha D ribosyltransferase, EC 2.4.2.1
   Phosphate + Adenosine <=> Adenine + Ribose 1-phosphate  (cytosol_0)
   Genes: Sporosarcina_sp._MAG_01__testmultiplegenomes.RAST.CDS.1029

11. guanosine phosphate alpha D ribosyltransferase, EC 2.4.2.1, 2.4.2.15
   Phosphate + Guanosine <=> Guanine + Ribose 1-phosphate  (cytosol_0)
   Genes: Sporosarcina_sp._MAG_01__testmultiplegenomes.RAST.CDS.1029

12. GMP diphosphate 5 phospho alpha D ribosyltransferase, EC 2.4.2.22, 2.4.2.7, 2.4.2.8
   PRPP + Guanine => PPi + H+ + GMP  (cytosol_0)
   Genes: Sporosarcina_sp._MAG_01__testmultiplegenomes.RAST.CDS.1510

13. inosine 5 phosphate NADP plus oxidoreductase aminating, EC 1.6.6.8, 1.7.1.7
   NADPH + 2 H+ + GMP => NADP + NH3 + IMP  (cytosol_0)
   Genes: Sporosarcina_sp._MAG_01__testmultiplegenomes.RAST.CDS.873

14. IMP 1,2-hydrolase (decyclizing), EC 2.1.2.3, 3.5.4.10
   H2O + IMP <=> FAICAR  (cytosol_0)
   Genes: Sporosarcina_sp._MAG_01__testmultiplegenomes.RAST.CDS.2622

15. 10 Formyltetrahydrofolate 5 phosphoribosyl 5 amino 4 imidazolecarboxamide formyltransferase, EC 2.1.2.3
   10-Formyltetrahydrofolate + AICAR <=> Tetrahydrofolate + FAICAR  (cytosol_0)
   Genes: Sporosarcina_sp._MAG_01__testmultiplegenomes.RAST.CDS.2622

16. 10 Formyltetrahydrofolate 5 phosphoribosylglycinamide formyltransferase, EC 2.1.2.2
   10-Formyltetrahydrofolate + GAR <=> H+ + Tetrahydrofolate + N-Formyl-GAR  (cytosol_0)
   Genes: Sporosarcina_sp._MAG_01__testmultiplegenomes.RAST.CDS.2623

17. 5 Phosphoribosylformylglycinamide L glutamine amido ligase ADP forming, EC 6.3.5.3
   H2O + ATP + L-Glutamine + N-Formyl-GAR => ADP + Phosphate + L-Glutamate + H+ + 5'-Phosphoribosylformylglycinamidine  (cytosol_0)
   Genes: Sporosarcina_sp._MAG_01__testmultiplegenomes.RAST.CDS.1002 and Sporosarcina_sp._MAG_01__testmultiplegenomes.RAST.CDS.1001 and Sporosarcina_sp._MAG_01__testmultiplegenomes.RAST.CDS.1003

18. 2 Formamido N1 5 phosphoribosylacetamidine cyclo ligase ADP forming, EC 6.3.3.1
   ATP + 5'-Phosphoribosylformylglycinamidine => ADP + Phosphate + H+ + AIR  (cytosol_0)
   Genes: Sporosarcina_sp._MAG_01__testmultiplegenomes.RAST.CDS.2624

19. 5 amino 1 5 phospho D ribosylimidazole carbon dioxide ligase ADP forming, EC 6.3.4.18
   ATP + H2CO3 + AIR => ADP + Phosphate + H+ + 5-phosphoribosyl-5-carboxyaminoimidazole  (cytosol_0)
   Genes: Sporosarcina_sp._MAG_01__testmultiplegenomes.RAST.CDS.1000

20. 5-carboxyamino-1-(5-phospho-D-ribosyl)imidazole carboxymutase, EC 5.4.99.18
   5-phosphoribosyl-5-carboxyaminoimidazole <=> 5'-Phosphoribosyl-4-carboxy-5-aminoimidazole  (cytosol_0)
   Genes: Sporosarcina_sp._MAG_01__testmultiplegenomes.RAST.CDS.999

21. 1 5 Phosphoribosyl 5 amino 4 carboxyimidazole L aspartate ligase ADP forming, EC 6.3.2.6
   ATP + L-Aspartate + 5'-Phosphoribosyl-4-carboxy-5-aminoimidazole => ADP + Phosphate + H+ + SAICAR  (cytosol_0)
   Genes: Sporosarcina_sp._MAG_01__testmultiplegenomes.RAST.CDS.847

22. IMP:NAD+ oxidoreductase, EC 1.1.1.205
   H2O + NAD + IMP <=> NADH + H+ + XMP  (cytosol_0)
   Genes: Sporosarcina_sp._MAG_01__testmultiplegenomes.RAST.CDS.285

23. Xanthosine-5'-phosphate:L-glutamine amido-ligase (AMP-forming), EC 6.3.5.2
   H2O + ATP + L-Glutamine + XMP => PPi + AMP + L-Glutamate + 3 H+ + GMP  (cytosol_0)
   Genes: (Sporosarcina_sp._MAG_01__testmultiplegenomes.RAST.CDS.1473 or Sporosarcina_sp._MAG_01__testmultiplegenomes.RAST.CDS.12) or (Sporosarcina_sp._MAG_01__testmultiplegenomes.RAST.CDS.1473 or Sporosarcina_sp._MAG_01__testmultiplegenomes.RAST.CDS.12)

24. Guanosine 5'-monophosphate phosphohydrolase, EC 3.1.3.5
   H2O + GMP => Phosphate + Guanosine  (cytosol_0)
   Genes: Sporosarcina_sp._MAG_01__testmultiplegenomes.RAST.CDS.2110 or Sporosarcina_sp._MAG_01__testmultiplegenomes.RAST.CDS.734 or Sporosarcina_sp._MAG_01__testmultiplegenomes.RAST.CDS.2262

25. ATP GMP phosphotransferase, EC 2.7.4.8
   ATP + H+ + GMP <=> ADP + GDP  (cytosol_0)
   Genes: Sporosarcina_sp._MAG_01__testmultiplegenomes.RAST.CDS.1916

26. Xanthosine 5'-phosphate phosphohydrolase, EC 3.1.3.5
   H2O + XMP => Phosphate + Xanthosine  (cytosol_0)
   Genes: Sporosarcina_sp._MAG_01__testmultiplegenomes.RAST.CDS.2110 or Sporosarcina_sp._MAG_01__testmultiplegenomes.RAST.CDS.734 or Sporosarcina_sp._MAG_01__testmultiplegenomes.RAST.CDS.2262

27. Xanthosine:orthophosphate ribosyltransferase, EC 2.4.2.-, 2.4.2.1
   Phosphate + Xanthosine <=> XAN + Ribose 1-phosphate  (cytosol_0)
   Genes: Sporosarcina_sp._MAG_01__testmultiplegenomes.RAST.CDS.1029

28. XMP:pyrophosphate phosphoribosyltransferase, EC 2.4.2.22, 2.4.2.8
   PRPP + XAN => PPi + H+ + XMP  (cytosol_0)
   Genes: Sporosarcina_sp._MAG_01__testmultiplegenomes.RAST.CDS.1987

29. Deoxyguanosine:orthophosphate ribosyltransferase, EC 2.4.2.1, 2.4.2.4
   Phosphate + Deoxyguanosine <=> Guanine + deoxyribose-1-phosphate  (cytosol_0)
   Genes: Sporosarcina_sp._MAG_01__testmultiplegenomes.RAST.CDS.1029

30. Guanine aminohydrolase, EC 3.5.4.3
   H2O + H+ + Guanine => NH3 + XAN  (cytosol_0)
   Genes: Sporosarcina_sp._MAG_01__testmultiplegenomes.RAST.CDS.2739

31. 5 phosphoribosylamine diphosphate phospho alpha D ribosyltransferase glutamate amidating, EC 2.4.2.14
   H2O + L-Glutamine + PRPP => PPi + L-Glutamate + H+ + 5-Phosphoribosylamine  (cytosol_0)
   Genes: Sporosarcina_sp._MAG_01__testmultiplegenomes.RAST.CDS.1004 or Sporosarcina_sp._MAG_01__testmultiplegenomes.RAST.CDS.2625

32. 5-Phospho-D-ribosylamine:glycine ligase (ADP-forming), EC 6.3.4.13
   ATP + Glycine + 5-Phosphoribosylamine => ADP + Phosphate + H+ + GAR  (cytosol_0)
   Genes: Sporosarcina_sp._MAG_01__testmultiplegenomes.RAST.CDS.2621

33. XTP pyrophosphohydrolase, EC 3.6.1.-, 3.6.1.19, 3.6.1.66
   H2O + XTP => PPi + 2 H+ + XMP  (cytosol_0)
   Genes: Sporosarcina_sp._MAG_01__testmultiplegenomes.RAST.CDS.1592

34. guanosine 3 5 bisdiphosphate 3 diphosphohydrolase, EC 3.1.7.2
   H2O + Guanosine 3',5'-bis(diphosphate) => PPi + GDP  (cytosol_0)
   Genes: Sporosarcina_sp._MAG_01__testmultiplegenomes.RAST.CDS.154

35. rxn04457
   5-Hydroxy-2-oxo-4-ureido-2,5-dihydro-1H-imidazole-5-carboxylate => CO2 + (R)-Allantoin  (cytosol_0)
   Genes: unknown gene

36. ATP GDP phosphotransferase, EC 2.7.4.6
   ATP + GDP <=> ADP + GTP  (cytosol_0)
   Genes: Sporosarcina_sp._MAG_01__testmultiplegenomes.RAST.CDS.1789

37. Adenosine 5'-monophosphate phosphohydrolase, EC 3.1.3.5
   H2O + AMP => Phosphate + Adenosine  (cytosol_0)
   Genes: Sporosarcina_sp._MAG_01__testmultiplegenomes.RAST.CDS.2262 or Sporosarcina_sp._MAG_01__testmultiplegenomes.RAST.CDS.734 or Sporosarcina_sp._MAG_01__testmultiplegenomes.RAST.CDS.2110

38. ADPribose ribophosphohydrolase, EC 3.6.1.-, 3.6.1.13, 3.6.1.21
   H2O + ADPribose => AMP + 2 H+ + ribose-5-phosphate  (cytosol_0)
   Genes: Sporosarcina_sp._MAG_01__testmultiplegenomes.RAST.CDS.1984

39. 2 Deoxyadenosine 5 diphosphate oxidized thioredoxin 2 oxidoreductase, EC 1.17.4.1
   ADP + trdrd => H2O + dADP + trdox  (cytosol_0)
   Genes: Sporosarcina_sp._MAG_01__testmultiplegenomes.RAST.CDS.2384 or Sporosarcina_sp._MAG_01__testmultiplegenomes.RAST.CDS.2382

40. ATP dAMP phosphotransferase, EC 2.7.4.11, 2.7.4.3
   ATP + H+ + dAMP <=> ADP + dADP  (cytosol_0)
   Genes: Sporosarcina_sp._MAG_01__testmultiplegenomes.RAST.CDS.2682

41. dATP pyruvate 2 O phosphotransferase, EC 2.7.1.40
   Pyruvate + dATP <=> Phosphoenolpyruvate + H+ + dADP  (cytosol_0)
   Genes: Sporosarcina_sp._MAG_01__testmultiplegenomes.RAST.CDS.80

42. dGTP pyruvate 2 O phosphotransferase, EC 2.7.1.40
   Pyruvate + dGTP <=> Phosphoenolpyruvate + H+ + dGDP  (cytosol_0)
   Genes: Sporosarcina_sp._MAG_01__testmultiplegenomes.RAST.CDS.80

43. ATP:(d)GMP phosphotransferase, EC 2.7.4.12, 2.7.4.8
   ATP + H+ + dGMP <=> ADP + dGDP  (cytosol_0)
   Genes: Sporosarcina_sp._MAG_01__testmultiplegenomes.RAST.CDS.1916

44. ATP dGDP phosphotransferase, EC 2.7.4.6
   ATP + dGDP <=> ADP + dGTP  (cytosol_0)
   Genes: Sporosarcina_sp._MAG_01__testmultiplegenomes.RAST.CDS.1789

45. 2 Deoxyguanosine 5 triphosphate diphosphohydrolase, EC 3.6.1.-, 3.6.1.19
   H2O + dGTP => PPi + 2 H+ + dGMP  (cytosol_0)
   Genes: Sporosarcina_sp._MAG_01__testmultiplegenomes.RAST.CDS.1518

46. 2'-Deoxyguanosine 5'-monophosphate phosphohydrolase, EC 3.1.3.5
   H2O + dGMP => Phosphate + Deoxyguanosine  (cytosol_0)
   Genes: Sporosarcina_sp._MAG_01__testmultiplegenomes.RAST.CDS.2110 or Sporosarcina_sp._MAG_01__testmultiplegenomes.RAST.CDS.734 or Sporosarcina_sp._MAG_01__testmultiplegenomes.RAST.CDS.2262

47. ATP:deoxyguanosine 5'-phosphotransferase, EC 2.7.1.113
   ATP + Deoxyguanosine => ADP + H+ + dGMP  (cytosol_0)
   Genes: Sporosarcina_sp._MAG_01__testmultiplegenomes.RAST.CDS.2607 and Sporosarcina_sp._MAG_01__testmultiplegenomes.RAST.CDS.2608

48. ATP dADP phosphotransferase, EC 2.7.4.6
   ATP + dADP <=> ADP + dATP  (cytosol_0)
   Genes: Sporosarcina_sp._MAG_01__testmultiplegenomes.RAST.CDS.1789

49. GTP pyruvate 2 O phosphotransferase, EC 2.7.1.40
   Pyruvate + GTP => GDP + Phosphoenolpyruvate + H+  (cytosol_0)
   Genes: Sporosarcina_sp._MAG_01__testmultiplegenomes.RAST.CDS.80

50. ATP GTP 3 diphosphotransferase, EC 2.7.6.5
   ATP + GTP => AMP + 2 H+ + Guanosine 5'-triphosphate,3'-diphosphate  (cytosol_0)
   Genes: Sporosarcina_sp._MAG_01__testmultiplegenomes.RAST.CDS.154 or Sporosarcina_sp._MAG_01__testmultiplegenomes.RAST.CDS.833

51. ATP diphosphate lyase cyclizing 3 5 cyclic AMP forming, EC 4.6.1.1
   ATP => PPi + H+ + cAMP  (cytosol_0)
   Genes: Sporosarcina_sp._MAG_01__testmultiplegenomes.RAST.CDS.178 or Sporosarcina_sp._MAG_01__testmultiplegenomes.RAST.CDS.1169

52. GTP phosphohydrolase (vesicle-releasing), EC 3.6.1.15, 3.6.1.5, 3.6.5.1
   H2O + GTP => Phosphate + GDP + H+  (cytosol_0)
   Genes: Sporosarcina_sp._MAG_01__testmultiplegenomes.RAST.CDS.1459

53. GTP diphosphohydrolase diphosphate forming, EC 3.6.1.19, 3.6.1.8
   H2O + GTP => PPi + 2 H+ + GMP  (cytosol_0)
   Genes: Sporosarcina_sp._MAG_01__testmultiplegenomes.RAST.CDS.1518

54. 2 Deoxyguanosine 5 diphosphate oxidized thioredoxin 2 oxidoreductase, EC 1.17.4.1
   GDP + trdrd => H2O + dGDP + trdox  (cytosol_0)
   Genes: (Sporosarcina_sp._MAG_01__testmultiplegenomes.RAST.CDS.1861 or Sporosarcina_sp._MAG_01__testmultiplegenomes.RAST.CDS.500) or Sporosarcina_sp._MAG_01__testmultiplegenomes.RAST.CDS.2384 or Sporosarcina_sp._MAG_01__testmultiplegenomes.RAST.CDS.2382

55. ATP diphosphohydrolase diphosphate forming, EC 3.6.1.8
   H2O + ATP => PPi + AMP + 2 H+  (cytosol_0)
   Genes: Sporosarcina_sp._MAG_01__testmultiplegenomes.RAST.CDS.1518

56. ATP dIDP phosphotransferase, EC 2.7.4.6
   ATP + dIDP <=> ADP + dITP  (cytosol_0)
   Genes: Sporosarcina_sp._MAG_01__testmultiplegenomes.RAST.CDS.1789

57. 2'-Deoxyinosine-5'-triphosphate pyrophosphohydrolase, EC 3.6.1.-, 3.6.1.19
   H2O + dITP => PPi + 2 H+ + dIMP  (cytosol_0)
   Genes: Sporosarcina_sp._MAG_01__testmultiplegenomes.RAST.CDS.1592

58. Inosine 5'-triphosphate pyrophosphohydrolase, EC 3.6.1.-, 3.6.1.19, 3.6.1.8
   H2O + ITP => PPi + 2 H+ + IMP  (cytosol_0)
   Genes: Sporosarcina_sp._MAG_01__testmultiplegenomes.RAST.CDS.1592

59. ATP IDP phosphotransferase, EC 2.7.4.6
   ATP + IDP <=> ADP + ITP  (cytosol_0)
   Genes: Sporosarcina_sp._MAG_01__testmultiplegenomes.RAST.CDS.1789

60. ITP phosphohydrolase, EC 3.6.1.-, 3.6.1.15, 3.6.1.5
   H2O + ITP => Phosphate + H+ + IDP  (cytosol_0)
   Genes: Sporosarcina_sp._MAG_01__testmultiplegenomes.RAST.CDS.890

61. ATP:deoxyadenosine 5'-phosphotransferase, EC 2.7.1.76
   ATP + Deoxyadenosine => ADP + H+ + dAMP  (cytosol_0)
   Genes: Sporosarcina_sp._MAG_01__testmultiplegenomes.RAST.CDS.2607 and Sporosarcina_sp._MAG_01__testmultiplegenomes.RAST.CDS.2608

62. 2'-Deoxyadenosine 5'-monophosphate phosphohydrolase, EC 3.1.3.5
   H2O + dAMP => Phosphate + Deoxyadenosine  (cytosol_0)
   Genes: Sporosarcina_sp._MAG_01__testmultiplegenomes.RAST.CDS.734 or Sporosarcina_sp._MAG_01__testmultiplegenomes.RAST.CDS.2262 or Sporosarcina_sp._MAG_01__testmultiplegenomes.RAST.CDS.2110